A KEGG organism pathway
Organism: Hetaerina americana (American ruby spot damselfly) (Eukaryotes > Animals > Insects > other Insecta)
The steps and any description are KEGG's general ones. This genome's genes are matched to them by orthology.

Reactions:
- beta-Carotene => Retinal. beta-Carotene + Oxygen <=> 2 Retinal (R00032, EC 1.13.11.63). Catalysed by beta-carotene 15,15'-dioxygenase: 139687033.
- Retinoate => all-trans-Retinoyl-beta-glucuronide. Retinoate + UDP-glucuronate <=> all-trans-Retinoyl-beta-glucuronide + UDP (R02902, EC 2.4.1.17). Catalysed by glucuronosyltransferase: 139687637, 139693465, 139693801, 139694290, 139698936, 139700070.
- 11-cis-Retinol => 11-cis-Retinyl palmitate. Palmitoyl-CoA + 11-cis-Retinol <=> CoA + 11-cis-Retinyl palmitate (R08381, EC 2.3.1.76). Catalysed by diacylglycerol O-acyltransferase 1: mdy (139693929).
- 9-cis-Retinol <=> 9-cis-Retinal. 9-cis-Retinol + NADP+ <=> 9-cis-Retinal + NADPH + H+ (R08383, EC 1.1.1.-). Catalysed by dehydrogenase/reductase SDR family member 4: Dhrs4 (139696196); retinol dehydrogenase 12: 139695046, 139698915, 139698986.
- Retinol <=> Retinal. Retinol + NAD+ <=> Retinal + NADH + H+ (R02124, EC 1.1.1.1, 1.1.1.105). Catalysed by S-(hydroxymethyl)glutathione dehydrogenase / alcohol dehydrogenase: Fdh (139691253); all-trans-retinol dehydrogenase (NAD+): 139687987, 139688375, 139689450, 139696263.
- Retinol => Retinyl ester. Acyl-CoA + Retinol <=> CoA + Retinyl ester (R02366, EC 2.3.1.76). Catalysed by diacylglycerol O-acyltransferase 1: mdy.
- Retinol <=> Retinyl palmitate. Palmitoyl-CoA + Retinol <=> CoA + Retinyl palmitate (R02367, EC 2.3.1.76). Catalysed by diacylglycerol O-acyltransferase 1: mdy.
- Retinol <=> Retinal. Retinol + NADP+ <=> Retinal + NADPH + H+ (R08379, EC 1.1.1.300). Catalysed by dehydrogenase/reductase SDR family member 4: Dhrs4; retinol dehydrogenase 12: 139695046, 139698915, 139698986.

Other genes on the map:
- 139698811

This pathway is Retinol metabolism - Hetaerina americana (American ruby spot damselfly).
KEGG pathway hamr00830
Class: Metabolism > Metabolism of cofactors and vitamins
